Ribosome 30S subunit in Zophobihabitans entericus IPMB12

Genome GCF_011745665.1 (Gammaproteobacteria); 21 of 21 orthologous groups present.

- RpsA, Ribosomal protein S1 (COG0539): IPMB12_RS09085 (WP_166917003.1, 560 aa)
- RpsB, Ribosomal protein S2 (COG0052): IPMB12_RS01530 (WP_166914267.1, 243 aa)
- RpsC, Ribosomal protein S3 (COG0092): IPMB12_RS00760 (WP_166913986.1, 232 aa)
- RpsD, Ribosomal protein S4 or related protein (COG0522): IPMB12_RS00670 (WP_166913951.1, 206 aa)
- RpsE, Ribosomal protein S5 (COG0098): IPMB12_RS00705 (WP_166913966.1, 166 aa)
- RpsF, Ribosomal protein S6 (COG0360): IPMB12_RS08510 (WP_166916813.1, 130 aa)
- RpsG, Ribosomal protein S7 (COG0049): IPMB12_RS03520 (WP_166914999.1, 156 aa)
- RpsH, Ribosomal protein S8 (COG0096): IPMB12_RS00720 (WP_166913972.1, 130 aa)
- RpsI, Ribosomal protein S9 (COG0103): IPMB12_RS09395 (WP_166917097.1, 130 aa)
- RpsJ, Ribosomal protein S10 (COG0051): IPMB12_RS00795 (WP_001181005.1, 103 aa)
- RpsK, Ribosomal protein S11 (COG0100): IPMB12_RS00675 (WP_166913953.1, 129 aa)
- RpsL, Ribosomal protein S12 (COG0048): IPMB12_RS03525 (WP_166915001.1, 124 aa)
- RpsM, Ribosomal protein S13 (COG0099): IPMB12_RS00680 (WP_166913955.1, 118 aa)
- RpsN, Ribosomal protein S14 (COG0199): IPMB12_RS00725 (WP_166913974.1, 101 aa)
- RpsO, Ribosomal protein S15P/S13E (COG0184): IPMB12_RS07280 (WP_166916375.1, 89 aa)
- RpsP, Ribosomal protein S16 (COG0228): IPMB12_RS07320 (WP_166916391.1, 82 aa)
- RpsQ, Ribosomal protein S17 (COG0186): IPMB12_RS00745 (WP_166913982.1, 84 aa)
- RpsR, Ribosomal protein S18 (COG0238): IPMB12_RS08520 (WP_166916817.1, 75 aa)
- RpsS, Ribosomal protein S19 (COG0185): IPMB12_RS00770 (WP_166913990.1, 92 aa)
- RpsT, Ribosomal protein S20 (COG0268): IPMB12_RS03000 (WP_166914817.1, 87 aa)
- RpsU, Ribosomal protein S21 (COG0828): IPMB12_RS03175 (WP_024495180.1, 71 aa)
